# Chromatin organisation > histone chaperone activities > CAF1 histone chaperone complex > component CAF1b/FAS2

Organism: Medicago truncatula
Source: MapMan bin assignment (PLAZA 5.0)

Genes assigned to this bin (1):
- Medtr8g093540

Identifier: 12.2.1.2
Parent bin: Chromatin organisation > histone chaperone activities > CAF1 histone chaperone complex
